Organism: Sequoiadendron giganteum
Source: MapMan bin assignment (PLAZA 5.0)

Genes assigned to this bin (2):
- SEGI_01962
- SEGI_31062

MapMan bin: Amino acid metabolism > biosynthesis > aspartate family > aspartate-derived amino acids > methionine > S-methylmethionine cycle > homocysteine S-methyltransferase
Identifier: 4.1.2.2.6.3.1
Parent bin: Amino acid metabolism > biosynthesis > aspartate family > aspartate-derived amino acids > methionine > S-methylmethionine cycle
